D-Amino acid metabolism - Planococcus faecalis
KEGG pathway pfae00470
Organism: Planococcus faecalis (Prokaryotes > Bacteria > Bacilli > Planococcus)
Projected from a reference pathway through KEGG orthologs, so not all of it need apply to this organism.
Class: Metabolism > Metabolism of other amino acids

## Reactions
D-Ornithine <=> 5-Amino-2-oxopentanoic acid. D-Ornithine + 2-Oxo acid <=> 5-Amino-2-oxopentanoic acid + D-Amino acid (R02459, EC 2.6.1.21). Catalysed by D-alanine transaminase: AJGP001_06435.
D-Arginine <=> 5-Guanidino-2-oxopentanoate. D-Arginine + 2-Oxo acid <=> 5-Guanidino-2-oxopentanoate + D-Amino acid (R02924, EC 2.6.1.21). Catalysed by D-alanine transaminase: AJGP001_06435.
L-Alanine <=> D-Alanine (R00401, EC 5.1.1.1). Catalysed by alanine racemase: AJGP001_02685.
D-Alanine <=> Pyruvate. D-Alanine + 2-Oxoglutarate <=> Pyruvate + D-Glutamate (R01148, EC 2.6.1.21). Catalysed by D-alanine transaminase: AJGP001_06435.
D-Alanine => D-Alanyl-D-alanine. ATP + 2 D-Alanine <=> ADP + Orthophosphate + D-Alanyl-D-alanine (R01150, EC 6.3.2.4). Catalysed by D-alanine-D-alanine ligase: AJGP001_02645.
D-Alanine <=> Pyruvate. D-Amino acid + Pyruvate <=> 2-Oxo acid + D-Alanine (R01344, EC 2.6.1.21). Catalysed by D-alanine transaminase: AJGP001_06435.
D-Glutamine => D-Glutamate. D-Glutamine + H2O <=> D-Glutamate + Ammonia (R01579, EC 3.5.1.2). Catalysed by glutaminase: AJGP001_14670; phosphoribosylformylglycinamidine synthase subunit PurQ / glutaminase: AJGP001_04625.
D-Glutamate => UDP-N-acetylmuramoyl-L-alanyl-D-glutamate. ATP + UDP-N-acetylmuramoyl-L-alanine + D-Glutamate <=> ADP + Orthophosphate + UDP-N-acetylmuramoyl-L-alanyl-D-glutamate (R02783, EC 6.3.2.9). Catalysed by UDP-N-acetylmuramoylalanine--D-glutamate ligase: AJGP001_11710.
N-Acetyl-D-glutamate <=> N-Acetyl-L-glutamate (R13097, EC 5.1.1.25). Catalysed by L-Ala-D/L-Glu epimerase / N-acetyl-D-glutamate racemase: AJGP001_14265.
L-Glutamate <=> D-Glutamate (R00260, EC 5.1.1.3). Catalysed by glutamate racemase: AJGP001_07030.
D-Serine <=> Pyruvate. D-Serine <=> Pyruvate + Ammonia (R00221, EC 4.3.1.18). Catalysed by D-serine dehydratase: AJGP001_11575.
D-Phenylalanine <=> Phenylpyruvate. D-Phenylalanine + 2-Oxoglutarate <=> Phenylpyruvate + D-Glutamate (R01582, EC 2.6.1.21). Catalysed by D-alanine transaminase: AJGP001_06435.
LL-2,6-Diaminoheptanedioate <=> meso-2,6-Diaminoheptanedioate (R02735, EC 5.1.1.7). Catalysed by diaminopimelate epimerase: AJGP001_09240.
meso-2,6-Diaminoheptanedioate => L-Lysine. meso-2,6-Diaminoheptanedioate <=> L-Lysine + CO2 (R00451, EC 4.1.1.20). Catalysed by diaminopimelate decarboxylase: AJGP001_10550.
D-Lysine => 6-Amino-2-oxohexanoate. D-Lysine + 2-Oxo acid <=> 6-Amino-2-oxohexanoate + D-Amino acid (R02851, EC 2.6.1.21). Catalysed by D-alanine transaminase: AJGP001_06435.
